Carbamoyl phosphate degradation in Vagococcus martis

Class: Metabolic intermediate metabolism. Proteins placed by automatic annotation (unreviewed entries).

Sub-pathway: CO(2) and NH(3) from carbamoyl phosphate
Step 1 of 1: carbamate kinase (EC 2.7.2.2). Genes: BW731_10835 (A0A1V4DJC1)
  hydrogencarbonate + NH4(+) + ATP = carbamoyl phosphate + ADP + H2O + H(+) [RHEA:10152]
